Lipid-A-precursor biosynthesis

Organism: Capsella rubella
Source: Plant Reactome R-CRU-1119323

Inferred computationally, by protein orthology, from the curated rice pathway; names of forms and residue numbers follow that pathway's proteins.

Parent pathway: Fatty acid and lipid metabolism

Steps in order:

Reaction 1: Lipid-A-disaccharide synthase
2,3-bis(3-hydroxymyristoyl)-beta-D-glucosaminyl 1-phosphate + UDP-2,3-bis(3-hydroxymyristoyl)glucosamine -> lipid A disaccharide + UDP
Compartment: cytosol
Enzyme or catalyst: Carubv10016120m, lipid-A-disaccharide synthase activity (EC 2.4.1.182)
Where:
  2,3-bis(3-hydroxymyristoyl)-beta-D-glucosaminyl 1-phosphate = lipid X
  UDP-2,3-bis(3-hydroxymyristoyl)glucosamine = UDP-2,3-bis(3-hydroxytetradecanoyl)-D-glucosamine
  lipid A disaccharide = 2,3,2',3'-tetrakis(3-hydroxytetradecanoyl)-alpha-D-glucosaminyl-1,6-beta-D-glucosamine 1-phosphate
Followed by: step 2

Reaction 2: Tetraacyldisaccharide 4'-kinase
lipid A disaccharide + ATP -> lipid IVA + ADP
Compartment: cytosol
Enzyme or catalyst: Carubv10013878m, lipid-A 4'-kinase activity (EC 2.7.1.130)

Genes (2): Carubv10013878m, Carubv10016120m